Pentose and glucuronate interconversions in Brettanomyces bruxellensis
Subsystem of ecModel_batch (Yeast-Species-GEMs, ec_Dekkera_bruxellensis_GEM), a genome-scale metabolic model of Brettanomyces bruxellensis. It holds 16 reactions and 11 genes.

1. alcohol dehydrogenase (glycerol, NADP) (r_0164), EC 1.1.1.-, 1.1.1.21
   D-glyceraldehyde + H+ + NADPH → glycerol + NADP(+)  (cytoplasm)
   Genes: YPR1 [YDR368W] or GRE3 [A0A3F2XX01_DEKBR]

2. aldehyde dehydrogenase (2-methylbutanol, NADP) (r_0168), EC 1.1.1.-, 1.1.1.2
   2-methylbutanal + H+ + NADPH → 2-methylbutanol + NADP(+)  (cytoplasm)
   Genes: ADH7 [A0A3F2Y2F0_DEKBR] or YPR1 [YDR368W] or ADH6 [YMR318C]

3. aldehyde dehydrogenase (2-phenylethanol, NADP) (r_0171), EC 1.1.1.2
   H+ + NADPH + phenylacetaldehyde → 2-phenylethanol + NADP(+)  (cytoplasm)
   Genes: ADH7 [A0A3F2Y2F0_DEKBR] or ADH6 [YMR318C]

4. aldehyde dehydrogenase (isoamyl alcohol, NADP) (r_0181), EC 1.1.1.2
   3-methylbutanal + H+ + NADPH → isoamylol + NADP(+)  (cytoplasm)
   Genes: ADH7 [A0A3F2Y2F0_DEKBR] or ADH6 [YMR318C]

5. aldehyde dehydrogenase (isobutyl alcohol, NADP) (r_0184), EC 1.1.1.2
   H+ + isobutyraldehyde + NADPH → isobutanol + NADP(+)  (cytoplasm)
   Genes: ADH7 [A0A3F2Y2F0_DEKBR] or ADH6 [YMR318C]

6. arabinose reductase (r_0205), EC 1.1.1.-, 1.1.1.21
   H+ + L-arabinose + NADPH → L-arabinitol + NADP(+)  (cytoplasm)
   Genes: GRE3 [A0A3F2XX01_DEKBR]

7. D-sorbitol dehydrogenase (D-fructose producing) (r_0323), EC 1.1.1.14
   D-glucitol + NAD → D-fructose + H+ + NADH  (cytoplasm)
   Genes: SOR2 [YDL246C] or SOR1 [A0A3F2Y0I6_DEKBR]

8. L-lactaldehyde:NADP+ 1-oxidoreductase (r_0688), EC 1.1.1.-, 1.1.1.21, 1.1.1.265, 1.1.1.283
   H+ + methylglyoxal + NADPH → (S)-lactaldehyde + NADP(+)  (cytoplasm)
   Genes: GRE3 [A0A3F2XX01_DEKBR] or GRE2 [YOL151W]

9. L-sorbitol dehydrogenase (L-sorbose-producing) (r_0691), EC 1.1.1.14
   L-glucitol + NAD → H+ + L-sorbose + NADH  (cytoplasm)
   Genes: SOR1 [A0A3F2Y0I6_DEKBR]

10. xylose reductase (r_1093), EC 1.1.1.-, 1.1.1.21
   D-xylose + H+ + NADPH → NADP(+) + xylitol  (cytoplasm)
   Genes: GRE3 [A0A3F2XX01_DEKBR]

11. xylitol dehydrogenase (D-xyulose-forming) (r_1092), EC 1.1.1.9
   NAD + xylitol → D-xylulose + H+ + NADH  (cytoplasm)
   Genes: XYL2 [YLR070C]

12. xylulokinase (r_1094), EC 2.7.1.17
   ATP + D-xylulose → ADP + D-xylulose 5-phosphate + H+  (cytoplasm)
   Genes: XKS1 [A0A3F2XY25_DEKBR]

13. ribulose 5-phosphate 3-epimerase (reversible) (No1) (r_0984_REVNo1)
   D-xylulose 5-phosphate + 2.1368e-07 prot_A0A3F2XYT3 → D-ribulose 5-phosphate  (cytoplasm)
   Genes: RPE1 [A0A3F2XYT3_DEKBR]

14. ribulose 5-phosphate 3-epimerase (No1) (r_0984No1)
   D-ribulose 5-phosphate + 3.9124e-08 prot_A0A3F2XYT3 → D-xylulose 5-phosphate  (cytoplasm)
   Genes: RPE1 [A0A3F2XYT3_DEKBR]

15. UTP-glucose-1-phosphate uridylyltransferase (No1) (r_1084No1)
   D-glucose 1-phosphate + H+ + UTP + 2.9728e-06 prot_A0A3F2Y293 → diphosphate + UDP-D-glucose  (cytoplasm)
   Genes: UGP1 [A0A3F2Y293_DEKBR]

16. UTP-glucose-1-phosphate uridylyltransferase (reversible) (No1) (r_1084_REVNo1)
   diphosphate + UDP-D-glucose + 4.3745e-05 prot_A0A3F2Y293 → D-glucose 1-phosphate + H+ + UTP  (cytoplasm)
   Genes: UGP1 [A0A3F2Y293_DEKBR]